Organism: Acetobacter vaccinii. Proteins placed by automatic annotation (unreviewed entries).

Member: pyrroloquinoline-quinone synthase (EC 1.3.3.11). Genes: pqqC (FLP30_06130, A0A5C1YNA2)
  6-(2-amino-2-carboxyethyl)-7,8-dioxo-1,2,3,4,7,8-hexahydroquinoline-2,4-dicarboxylate + 3 O2 = pyrroloquinoline quinone + 2 H2O2 + 2 H2O + H(+) [RHEA:10692]
Member: PqqA peptide cyclase (EC 1.21.98.4). Genes: pqqE (FLP30_06120, A0A5C1YRD7)
  [PQQ precursor protein] + S-adenosyl-L-methionine = E-Y cross-linked-[PQQ precursor protein] + 5'-deoxyadenosine + L-methionine + H(+) [RHEA:56836]
Other members. Genes: pqqB (FLP30_06135, A0A5C1YM14), pqqD (FLP30_06125, A0A5C1YSL3), pqqA (FLP30_06140, A0A5C1YTG3)

Pathway: pyrroloquinoline quinone biosynthesis (cofactor biosynthesis) in Acetobacter vaccinii.
